Lipoate biosynthesis in Lentisphaera profundi SAORIC-696

Genome GCF_028728065.1 (Other_Bacteria); 2 of 3 orthologous groups present.

- LipA, Lipoate synthase (COG0320; EC 2.8.1.8): PQO03_RS10420 (WP_274150176.1, 299 aa)
- LplA, Lipoate-protein ligase A (COG0095; EC 6.3.1.20): PQO03_RS11650 (WP_274153367.1, 221 aa), PQO03_RS14575 (WP_274153921.1, 233 aa)
Not found in this genome: LipB (COG0321)
